Polycyclic aromatic hydrocarbon degradation in Rhodococcus opacus (strain B4)
Subsystem of Path2Models BMID000000141993, a genome-scale metabolic model of Rhodococcus opacus (strain B4). It holds 13 reactions and 14 genes.
The model assigns no subsystems; reactions are grouped by the KEGG pathway of their KEGG reaction, so a group may be only a fragment of its pathway. Arrows are two-way because the pipeline did not curate directions.

1. Protocatechuate:oxygen 3,4-oxidoreductase (decyclizing), EC 1.13.11.3
   2 H(+) + 3-carboxy-cis,cis-muconate(3-) <=> 3,4-dihydroxybenzoate + dioxygen  (intracellular)
   Genes: ROP_10510 or ROP_10520 or MetaCyc_GH0Q_1060_MONOMER or MetaCyc_GH0Q_1061_MONOMER

2. 4,5-Dihydroxyphthalate carboxy-lyase (3,4-dihydroxybenzoate-forming), EC 4.1.1.55
   H(+) + 4,5-dihydroxyphthalate(2-) <=> CO(2) + 3,4-dihydroxybenzoate  (intracellular)
   Genes: ROP_37210

3. salicylate,NADH:oxygen oxidoreductase (1-hydroxylating, decarboxylating), EC 1.14.13.1
   2 H(+) + NADH(2-) + salicylate + dioxygen <=> CO(2) + catechol + H2O + NAD(+)  (intracellular)
   Genes: ROP_15470 or ROP_38510

4. 1-hydroxy-2-naphthoate,NADH:oxygen oxidoreductase (2-hydroxylating, decarboxylating), EC 1.14.13.1, 1.14.13.135
   2 H(+) + NADH(2-) + 1-hydroxy-2-naphthoate + dioxygen <=> CO(2) + H2O + NAD(+) + naphthalene-1,2-diol  (intracellular)
   Genes: ROP_15470 or ROP_38510

5. 4-Hydroxyphthalate carboxy-lyase, EC 4.1.1.55
   H(+) + 4-Hydroxyphthalate <=> CO(2) + 3-hydroxybenzoate  (intracellular)
   Genes: ROP_37210

6. phenanthrene 9,10-monooxygenase, EC 1.14.13.-
   H2O + 9,10-epoxy-9,10-dihydrophenanthrene + NAD(+) <=> H(+) + NADH(2-) + phenanthrene + dioxygen  (intracellular)
   Genes: ROP_49760

7. R05655, EC 1.14.13.-
   H2O + 1-phenanthrol + NAD(+) <=> H(+) + NADH(2-) + phenanthrene + dioxygen  (intracellular)
   Genes: ROP_49760

8. phenanthrene 1,2-monooxygenase, EC 1.14.13.-
   H2O + 1,2-epoxy-1,2-dihydrophenanthrene + NAD(+) <=> H(+) + NADH(2-) + phenanthrene + dioxygen  (intracellular)
   Genes: ROP_49760

9. R07687, EC 1.14.-.-
   2 H(+) + dioxygen + acene + 2 e(-) <=> Anthracene-9,10-dihydrodiol  (intracellular)
   Genes: ROP_29260 or ROP_47680 or ROP_57840

10. (3Z)-4-(2-carboxyphenyl)-2-oxobut-3-enoate 2-formylbenzoate-lyase (pyruvate-forming), EC 4.1.2.34
   H2O + (3Z)-4-(2-carboxyphenyl)-2-oxobut-3-enoate(2-) <=> 2-formylbenzoate + pyruvate  (intracellular)
   Genes: ROP_pROB02_02090

11. R05657, EC 2.1.1.-
   1-phenanthrol + CH3-R <=> L-argininium(1+) + 1-methoxyphenanthrene  (intracellular)
   Genes: ROP_50480 or ROP_68220

12. R09180, EC 2.1.1.-
   CH3-R + 1-Hydroxy-6-methoxypyrene <=> 1,6-Dimethoxypyrene + L-argininium(1+)  (intracellular)
   Genes: ROP_50480 or ROP_68220

13. R09177, EC 2.1.1.-
   H(+) + S-adenosyl-L-homocysteine + 1-Methoxypyrene <=> S-adenosyl-L-methionine + 1-Hydroxypyrene  (intracellular)
   Genes: ROP_50480 or ROP_68220

Genes: ROP_10510, ROP_10520, MetaCyc_GH0Q_1060_MONOMER, MetaCyc_GH0Q_1061_MONOMER, ROP_15470, ROP_38510, ROP_pROB02_02090, ROP_49760, ROP_50480, ROP_68220, ROP_29260, ROP_47680, ROP_57840, ROP_37210